RNA polymerase - Parathermosynechococcus lividus
KEGG pathway slw03020
Organism: Parathermosynechococcus lividus (Prokaryotes > Bacteria > Cyanobacteriota > Parathermosynechococcus)
Genes are placed on KEGG's reference pathway by orthology. The organism may not use every step.
Class: Genetic Information Processing > Transcription

## Genes
  BRW62_06720: DNA-directed RNA polymerase subunit beta [K03043; EC 2.7.7.6]
  BRW62_06725: DNA-directed RNA polymerase subunit gamma [K03046; EC 2.7.7.6]
  BRW62_06730: DNA-directed RNA polymerase subunit beta'' [K03046; EC 2.7.7.6]
  BRW62_00280: DNA-directed RNA polymerase subunit alpha [K03040; EC 2.7.7.6]
  BRW62_08690: DNA-directed RNA polymerase subunit omega [K03060; EC 2.7.7.6]
